MapMan bin: Protein homeostasis > proteolysis > serine-type peptidase activities > S8-class protease (subtilisin) families > protease (SBT2)
Species: Manihot esculenta
Database: MapMan bin assignment (MapMan store resource 540)
Identifier: 19.4.2.1.2
Parent bin: Protein homeostasis > proteolysis > serine-type peptidase activities > S8-class protease (subtilisin) families

Genes assigned to this bin (6):
manes.03g066700, LOC110617608, LOC110602919, LOC110605535, LOC110629752, LOC110599708
